Carbohydrate-active enzymes of one genome, by CAZy family (locus or protein name [GenBank protein]).
Glycoside Hydrolases (GH) in 25 proteins; GlycosylTransferases (GT) in 14 proteins; Polysaccharide Lyases (PL) in 2 proteins; Carbohydrate Esterases (CE) in 2 proteins; Carbohydrate-Binding Modules (CBM) in 5 proteins

GH1 (4): DZM45_04135 [QBB25760.1]; DZM45_06795 [QBB26255.1]; DZM45_07895 (LacG) [QBB26455.1]; DZM45_03050 [QBB25558.1]
GH2 (1): DZM45_03090 [QBB25566.1]
GH13 (2): DZM45_08615 (TreC) [QBB26588.1]; DZM45_08120 [QBB26498.1]
GH13+CBM20 (1): DZM45_04230 [QBB25779.1]
GH18 (1): DZM45_01870 [QBB25351.1]
GH23 (1): DZM45_04895 [QBB25906.1]
GH25 (1): DZM45_06695 [QBB26235.1]
GH32 (1): DZM45_01860 [QBB25349.1]
GH38 (1): DZM45_03030 [QBB25554.1]
GH73 (4): DZM45_05865 [QBB26085.1]; DZM45_02050 [QBB25386.1]; DZM45_02465 [QBB25467.1]; DZM45_05870 [QBB26086.1]
GH77 (1): DZM45_04275 (MalQ) [QBB25788.1]
GH84 (1): DZM45_03045 [QBB25557.1]
GH88 (1): DZM45_06590 [QBB26216.1]
GH125 (1): DZM45_03035 [QBB25555.1]
GH170 (1): DZM45_04140 [QBB25761.1]
GHnc (1): DZM45_09020 [QBB26664.1]
GT2 (4): DZM45_06140 [QBB26137.1]; DZM45_06170 [QBB26142.1]; DZM45_07025 [QBB26299.1]; DZM45_06155 [QBB26140.1]
GT4 (3): DZM45_07000 [QBB26294.1]; DZM45_06175 [QBB26143.1]; DZM45_06995 [QBB26293.1]
GT28 (1): DZM45_03525 [QBB25645.1]
GT35 (1): DZM45_04280 (GlgP) [QBB25789.1]
GT51 (3): DZM45_02775 [QBB25519.1]; DZM45_08470 [QBB26562.1]; DZM45_00640 [QBB25138.1]
GT81 (1): DZM45_06890 [QBB26272.1]
GT119 (1): DZM45_06665 [QBB26230.1]
PL8 (1): DZM45_05410 [QBB26001.1]
PL12 (1): DZM45_06610 [QBB26220.1]
CE4 (1): DZM45_03905 [QBB25716.1]
CE9 (1): DZM45_02605 (NagA) [QBB25490.1]
CBM34+GH13 (1): DZM45_04225 [QBB25778.1]
CBM41+CBM41+CBM48+GH13 (1): DZM45_08110 [QBB26496.1]
CBM50 (1): DZM45_07200 [QBB26331.1]

This is Streptococcus pyogenes MGAS8347.